Pathway: Glycerolipid metabolism - Xanthomonas bundabergensis
KEGG pathway xbn00561
Organism: Xanthomonas bundabergensis (Prokaryotes > Bacteria > other Gammaproteobacteria > Xanthomonas)
Derived from the reference map by orthology, which does not show that the pathway is active here.
Only part of this genome's gene assignments is listed here.
Class: Metabolism > Lipid metabolism

## Reactions
- sn-Glycerol 3-phosphate => 1-Acyl-sn-glycerol 3-phosphate. sn-Glycerol 3-phosphate + Acyl-CoA <=> 1-Acyl-sn-glycerol 3-phosphate + CoA (R00851, EC 2.3.1.15). Catalysed by glycerol-3-phosphate O-acyltransferase: plsB (AB3X10_22810).
- Glycerol => sn-Glycerol 3-phosphate. ATP + Glycerol <=> ADP + sn-Glycerol 3-phosphate (R00847, EC 2.7.1.30). Catalysed by glycerol kinase: glpK (AB3X10_21240).
- 1,2-Diacyl-sn-glycerol => Phosphatidate. ATP + 1,2-Diacyl-sn-glycerol <=> ADP + Phosphatidate (R02240, EC 2.7.1.107). Catalysed by diacylglycerol kinase (ATP): AB3X10_18235.
- 1,2-Diacyl-sn-glycerol => 3-D-Glucosyl-1,2-diacylglycerol. UDP-glucose + 1,2-Diacyl-sn-glycerol <=> UDP + 3-D-Glucosyl-1,2-diacylglycerol (R02689, EC 2.4.1.315). Catalysed by processive 1,2-diacylglycerol beta-glucosyltransferase: AB3X10_06525.
- 3-D-Glucosyl-1,2-diacylglycerol => Diglucosyldiacylglycerol. 3-D-Glucosyl-1,2-diacylglycerol + UDP-glucose <=> Diglucosyldiacylglycerol + UDP (R04377, EC 2.4.1.315). Catalysed by processive 1,2-diacylglycerol beta-glucosyltransferase: AB3X10_06525.
